N(7)-methylguanine-tRNA biosynthesis in Saliniradius amylolyticus

Class: tRNA modification. Proteins placed by automatic annotation (unreviewed entries).

Member: tRNA (guanine(46)-N(7))-methyltransferase (EC 2.1.1.33). Genes: trmB (HMF8227_00305, A0A2S2DZM5)
  guanosine(46) in tRNA + S-adenosyl-L-methionine = N(7)-methylguanosine(46) in tRNA + S-adenosyl-L-homocysteine [RHEA:42708]
